Organism: Paraflavitalea soli 5GH32-13, genome GCF_003555545.1 (Bacteroidota); 14 of 15 orthologous groups of one pathway present.

- NuoB, NADH:ubiquinone oxidoreductase 20 kD subunit (chain B) or related Fe-S oxidoreductase (COG0377; EC 7.1.1.2): D3H65_RS19490 (WP_119051912.1, 192 aa)
- NuoD, NADH:ubiquinone oxidoreductase 49 kD subunit (chain D) (COG0649; EC 7.1.1.2): D3H65_RS19480 (WP_119051910.1, 411 aa)
- NuoK, NADH:ubiquinone oxidoreductase subunit 11 or 4L (chain K) (COG0713; EC 7.1.1.2): D3H65_RS19445 (WP_119051903.1, 109 aa)
- NuoA, NADH:ubiquinone oxidoreductase subunit 3 (chain A) (COG0838; EC 7.1.1.2): D3H65_RS19495 (WP_245999538.1, 134 aa)
- NuoJ, NADH:ubiquinone oxidoreductase subunit 6 (chain J) (COG0839; EC 7.1.1.2): D3H65_RS19450 (WP_119051904.1, 167 aa)
- NuoC, NADH:ubiquinone oxidoreductase 27 kD subunit (chain C) (COG0852; EC 7.1.1.2): D3H65_RS19485 (WP_119051911.1, 172 aa)
- NuoH, NADH:ubiquinone oxidoreductase subunit 1 (chain H) (COG1005; EC 7.1.1.2): D3H65_RS19460 (WP_119051906.1, 353 aa)
- NuoN, NADH:ubiquinone oxidoreductase subunit 2 (chain N) (COG1007; EC 7.1.1.2): D3H65_RS19430 (WP_119051900.1, 459 aa)
- NuoM, NADH:ubiquinone oxidoreductase subunit 4 (chain M) (COG1008; EC 7.1.1.2): D3H65_RS19435 (WP_119051901.1, 489 aa)
- NuoL, Membrane H+-translocase/NADH:ubiquinone oxidoreductase subunit 5 (chain L)/Multisubunit Na+/H+ antiporter, MnhA subunit (COG1009; EC 7.1.1.2): D3H65_RS19440 (WP_119051902.1, 639 aa)
- NuoG, NADH dehydrogenase/NADH:ubiquinone oxidoreductase 75 kD subunit (chain G) (COG1034; EC 7.1.1.2): D3H65_RS19465 (WP_119051907.1, 359 aa)
- NuoI, Formate hydrogenlyase subunit 6/NADH:ubiquinone oxidoreductase 23 kD subunit (chain I) (COG1143; EC 7.1.1.2): D3H65_RS19455 (WP_119051905.1, 185 aa)
- NuoF, NADH:ubiquinone oxidoreductase, NADH-binding 51 kD subunit (chain F) (COG1894; EC 7.1.1.2): D3H65_RS19470 (WP_119051908.1, 451 aa)
- NuoE, NADH:ubiquinone oxidoreductase 24 kD subunit (chain E) (COG1905; EC 7.1.1.2): D3H65_RS19475 (WP_119051909.1, 165 aa)
Not found in this genome: NDUFA12 (COG3761)

Pathway or system: NADH dehydrogenase.
